Organism: Lactuca sativa
Source: MapMan bin assignment (PLAZA 5.0)

Genes assigned to this bin (4):
Lsat_1_v5_gn_8_88260, Lsat_1_v5_gn_3_107840, Lsat_1_v5_gn_8_9660, Lsat_1_v5_gn_6_7721

MapMan bin: Cellular respiration > glycolysis > cytosolic glycolysis > phosphofructokinase activities > ATP-dependent phosphofructokinase
Identifier: 2.1.1.1.1
Parent bin: Cellular respiration > glycolysis > cytosolic glycolysis > phosphofructokinase activities
